MapMan bin: Solute transport > porins > voltage-gated anion channel (VDAC)
Species: Physcomitrium patens
Database: MapMan bin assignment (PLAZA 5.0)
Identifier: 24.4.1
Parent bin: Solute transport > porins

Genes assigned to this bin (3):
- LOC112286994 (mitochondrial outer membrane protein porin of 36 kDa)
- LOC112287891 (mitochondrial outer membrane protein porin 3)
- LOC112292873 (mitochondrial outer membrane protein porin of 36 kDa)
